Organism: Aphis glycines. Proteins placed by automatic annotation (unreviewed entries).

Member: RNA-directed RNA polymerase (EC 2.7.7.48); DNA-directed RNA polymerase (EC 2.7.7.6). Genes: AGLY_016062 (A0A6G0SYN4)
  RNA(n) + a ribonucleoside 5'-triphosphate = RNA(n+1) + diphosphate [RHEA:21248]
Member: tRNA carboxymethyluridine synthase (EC 2.3.1.311). Genes: AGLY_010410 (A0A6G0TE29)
  uridine(34) in tRNA + acetyl-CoA + S-adenosyl-L-methionine + H2O = 5-(carboxymethyl)uridine(34) in tRNA + 5'-deoxyadenosine + L-methionine + CoA + 2 H(+) [RHEA:61020]
Other members. Genes: AGLY_016063 (A0A6G0T0Q4), AGLY_012515 (A0A6G0T8W6), AGLY_007062 (A0A6G0TPJ0), AGLY_006171 (A0A6G0TU97), AGLY_004870 (A0A6G0TV47), AGLY_004399 (A0A6G0TYG7)

Pathway: 5-methoxycarbonylmethyl-2-thiouridine-tRNA biosynthesis (trna modification) in Aphis glycines.
